Atp6ap1
Organism: Mus musculus (translated from human by orthology)
Identifier: Q9R1Q9
Protein name: V-type proton ATPase subunit S1

Regulation collected from pathway and interaction resources:
- Binding partners, no direction known: Ang [HPRD, SPIKE; PMID 16169070]; Hba-a1 [HPRD, SPIKE; PMID 16169070]